Other types of O-glycan biosynthesis - Varroa destructor (honeybee mite)
KEGG pathway vde00514
Organism: Varroa destructor (honeybee mite) (Eukaryotes > Animals > other Arthropods > Chelicerates)
Genes are placed on KEGG's reference pathway by orthology. The organism may not use every step.
Class: Metabolism > Glycan biosynthesis and metabolism

[Reactions]
* UDP-alpha-D-galactose + Procollagen 5-hydroxy-L-lysine <=> UDP + 5-(D-Galactosyloxy)-L-lysine-procollagen (R03380, EC 2.4.1.50). Catalysed by collagen beta-1,O-galactosyltransferase: 111247948; lysyl hydroxylase/galactosyltransferase/glucosyltransferase: Plod (111244671).
* UDP-glucose + 5-(D-Galactosyloxy)-L-lysine-procollagen <=> UDP + 1,2-D-Glucosyl-5-D-(galactosyloxy)-L-lysine-procollagen (R04491, EC 2.4.1.66). Catalysed by lysyl hydroxylase/galactosyltransferase/glucosyltransferase: Plod.
* UDP-N-acetyl-D-galactosamine + [Protein]-L-serine <=> UDP + Tn antigen (R05907, EC 2.4.1.41). Catalysed by polypeptide N-acetylgalactosaminyltransferase: Pgant2 (111243263), 111251380, 111252080, Pgant7 (111245878), 111253785, 111246693, 111248565, Pgant5 (111249508).
* UDP-D-galactose + Tn antigen <=> UDP + Thomsen-Friedenreich antigen (R05908, EC 2.4.1.122). Catalysed by glycoprotein-N-acetylgalactosamine 3-beta-galactosyltransferase: 111255136, 111247580, 111248263, 111248546.
* Dolichyl phosphate D-mannose + [Protein]-L-serine <=> Dolichyl phosphate + G13027 (R07620, EC 2.4.1.109). Catalysed by dolichyl-phosphate-mannose-protein mannosyltransferase: rt (111246466), tw (111242879).
* UDP-D-xylose + G13051 <=> UDP + G03532 (R09290, EC 2.4.2.42). Catalysed by UDP-D-xylose:beta-D-glucoside alpha-1,3-D-xylosyltransferase: 111247235, 111247577.
* GDP-L-fucose + [Protein]-L-serine <=> GDP + G13052 (R09295, EC 2.4.1.221). Catalysed by peptide-O-fucosyltransferase: O-fut1 (111251489), O-fut2 (111245258).
* UDP-N-acetyl-D-glucosamine + G13052 <=> UDP + G13053 (R09296, EC 2.4.1.222). Catalysed by fringe: 111244994, 111247283.
* UDP-D-galactose + G13053 <=> UDP + G13054 (R09299, EC 2.4.1.-). Catalysed by beta-1,4-galactosyltransferase 2: 111243827; beta-1,4-galactosyltransferase 3: 111250284.
* UDP-N-acetyl-D-glucosamine + [Protein]-L-serine <=> UDP + G12573 (R09304, EC 2.4.1.255). Catalysed by protein O-GlcNAc transferase: sxc (111247118); EGF domain-specific O-GlcNAc transferase: 111245141.
* UDP-D-glucose + [Protein]-L-serine <=> UDP + G13051 (R09315, EC 2.4.1.376). Catalysed by EGF-domain serine glucosyl/xylosyltransferase: 111243422.
